One subsystem of Path2Models BMID000000140964, a genome-scale metabolic model of Vitis vinifera: 9 reactions and 17 genes.
The model assigns no subsystems; reactions are grouped by the KEGG pathway of their KEGG reaction, so a group may be only a fragment of its pathway. Arrows are two-way because the pipeline did not curate directions.

1. R05916_c, EC 2.4.1.198
   UDP + MNXM9315 ⇌ UDP-N-acetyl-alpha-D-glucosamine(2-) + a 1-phosphatidyl-1D-myo-inositol  (intracellular)
   Genes: 100255677 or LOC100260688 or LOC100251682 or LOC100255104 or LOC100258111 or LOC100261218 or LOC100256927
   KEGG R05916

2. MNXR16366_i, EC 3.5.1.89
   H2O + MNXM9315 ⇌ acetate + MNXM7902  (intracellular)
   Genes: LOC100855158
   KEGG R05917

3. R05918_c, EC 2.3.-.-
   CoA + MNXM9282 ⇌ MNXM7902 + palmitoyl-CoA  (intracellular)
   Genes: LOC100253932
   KEGG R05918

4. R05919_c
   Dolichyl phosphate + MNXM9293 ⇌ Dolichyl phosphate D-mannose + MNXM9282  (intracellular)
   Genes: LOC100252266 or LOC100265195
   KEGG R05919

5. R05922_c, EC 2.4.1.-
   Dolichyl phosphate D-mannose + MNXM9301 ⇌ MNXM7903 + Dolichyl phosphate  (intracellular)
   Genes: LOC100267398
   KEGG R05922

6. MNXR60657_i
   sn-glycero-3-phosphoethanolamine zwitterion + MNXM7903 ⇌ MNXM13348 + 1,2-diacyl-sn-glycerol  (intracellular)
   Genes: LOC100854287 or LOC100260162
   KEGG R08107

7. MNXR59964_i, EC 2.7.-.-
   1,2-diacyl-sn-glycerol + MNXM9300 ⇌ sn-glycero-3-phosphoethanolamine zwitterion + MNXM9293  (intracellular)
   Genes: LOC100254323
   KEGG R05920

8. MNXR59966_i, EC 2.7.-.-
   sn-glycero-3-phosphoethanolamine zwitterion + MNXM9331 ⇌ MNXM13363 + 1,2-diacyl-sn-glycerol  (intracellular)
   Genes: 100245333
   KEGG R05924

9. MNXR36237_i, EC 2.4.1.-
   Dolichyl phosphate + MNXM9301 ⇌ Dolichyl phosphate D-mannose + MNXM9300  (intracellular)
   Genes: LOC100241567
   KEGG R05921

Genes: 100255677, LOC100260688, LOC100251682, LOC100255104, LOC100258111, LOC100261218, LOC100256927, LOC100252266, LOC100265195, LOC100854287, LOC100260162, LOC100855158, LOC100267398, LOC100254323, LOC100253932, LOC100241567, 100245333

Subsystem: Glycosylphosphatidylinositol(GPI)-anchor biosynthesis